# Base excision repair - Burkholderia aenigmatica
KEGG pathway baen03410
Organism: Burkholderia aenigmatica (Prokaryotes > Bacteria > Betaproteobacteria > Burkholderia)
Derived from the reference map by orthology, which does not show that the pathway is active here.
Class: Genetic Information Processing > Replication and repair

[Genes]
- nth (L3V59_13620): endonuclease III [K10773; EC 3.2.2.-, 4.2.99.18]
- L3V59_02435: uracil-DNA glycosylase [K03648; EC 3.2.2.27]
- mutY (L3V59_16090): A/G-specific adenine glycosylase [K03575; EC 3.2.2.31]
- L3V59_15895: DNA-3-methyladenine glycosylase [K03652; EC 3.2.2.21]
- mutM (L3V59_16095): bifunctional DNA-formamidopyrimidine glycosylase/DNA-(apurinic or apyrimidinic site) lyase [K10563; EC 3.2.2.23, 4.2.99.18]
- L3V59_11895: DNA-3-methyladenine glycosylase [K01247; EC 3.2.2.21]
- L3V59_31655: helix-turn-helix domain-containing protein [K13529; EC 3.2.2.21]
- L3V59_00835: DNA-3-methyladenine glycosylase I [K01246; EC 3.2.2.20]
- mug (L3V59_15900): G/U mismatch-specific DNA glycosylase [K03649; EC 3.2.2.28]
- L3V59_11650: uracil-DNA glycosylase [K21929; EC 3.2.2.27]
- xth (L3V59_12275): exodeoxyribonuclease III [K01142; EC 3.1.11.2]
- L3V59_17685: exodeoxyribonuclease III [K01142; EC 3.1.11.2]
- polA (L3V59_34325): DNA polymerase I [K02335; EC 2.7.7.7]
- ligA (L3V59_11560): NAD-dependent DNA ligase LigA [K01972; EC 6.5.1.2]
